# Pancreatic secretion - Symphalangus syndactylus (siamang)
KEGG pathway ssyn04972
Organism: Symphalangus syndactylus (siamang) (Eukaryotes > Animals > Mammals > Primates)
Projected from a reference pathway through KEGG orthologs, so not all of it need apply to this organism.
Class: Organismal Systems > Digestive system

[Interactions and regulation (reference wiring, genes placed by orthology)]
Acetylcholine activates CHRM3.
CHRM3 activates GNAQ.
GNAQ activates PLCB3 group (PLCB3, PLCB1, PLCB4, PLCB2).
PLCB3 group activates Diacylglycerol and D-myo-Inositol 1,4,5-trisphosphate.
Diacylglycerol activates PRKCA/PRKCB/PRKCG.
D-myo-Inositol 1,4,5-trisphosphate activates ITPR1/ITPR2/ITPR3.
CCK is linked to CCKAR (relation type not given).
CCKAR activates GNAQ.
CCKAR indirectly activates CD38/BST1.
CD38/BST1 activates Cyclic ADP-ribose and Nicotinic acid adenine dinucleotide phosphate.
Cyclic ADP-ribose activates RYR2.
Nicotinic acid adenine dinucleotide phosphate activates TPCN2.
Calcium cation acts indirectly on KCNQ1.
Calcium cation activates CLCA1 group (CLCA1, CLCA2, CLCA4, 134734811 [CLCA3_4]) and KCNMA1.
Calcium cation activates RYR2.
SCT is linked to SCTR (relation type not given).
SCTR activates GNAS/129474810 [GNAS].
GNAS/129474810 [GNAS] activates ADCY1 group (ADCY1, ADCY2, ADCY3, ADCY4, ADCY5, ADCY6, ADCY7, ADCY8, ADCY9).
ADCY1 group activates 3',5'-Cyclic AMP.
3',5'-Cyclic AMP indirectly activates KCNMA1 and CFTR.

[Genes]
PLA2G1B (129460151): secretory phospholipase A2 [K01047; EC 3.1.1.4]
PLA2G10 (129467747): secretory phospholipase A2 [K01047; EC 3.1.1.4]
129467833: secretory phospholipase A2 [K01047; EC 3.1.1.4]
PLA2G3 (129468410): secretory phospholipase A2 [K01047; EC 3.1.1.4]
PLA2G2A (129472254): secretory phospholipase A2 [K01047; EC 3.1.1.4]
PLA2G2E (129472263): secretory phospholipase A2 [K01047; EC 3.1.1.4]
PLA2G2C (129472432): secretory phospholipase A2 [K01047; EC 3.1.1.4]
PLA2G2D (129472469): secretory phospholipase A2 [K01047; EC 3.1.1.4]
129472695: secretory phospholipase A2 [K01047; EC 3.1.1.4]
PLA2G12A (129480733): secretory phospholipase A2 [K01047; EC 3.1.1.4]
PLA2G12B (129481032): secretory phospholipase A2 [K01047; EC 3.1.1.4]
134733753: alpha-amylase [K01176; EC 3.2.1.1]
AMY2A (134733755): alpha-amylase [K01176; EC 3.2.1.1]
CD38 (129464964): ADP-ribosyl cyclase 1 [K01242; EC 3.2.2.6, 2.4.99.20]
CPB1 (129466135): carboxypeptidase B [K01291; EC 3.4.17.2]
CPA2 (129484033): carboxypeptidase A2 [K01298; EC 3.4.17.15]
CPB2 (129463694): carboxypeptidase B2 [K01300; EC 3.4.17.20]
129493262: chymotrypsin [K01310; EC 3.4.21.1]
129485106: trypsin [K01312; EC 3.4.21.4]
129485107: trypsin [K01312; EC 3.4.21.4]
129485108: trypsin [K01312; EC 3.4.21.4]
129485111: trypsin [K01312; EC 3.4.21.4]
129485112: trypsin [K01312; EC 3.4.21.4]
CELA3A (129472272): pancreatic endopeptidase E [K01345; EC 3.4.21.70]
CELA2B (129472513): pancreatic elastase II [K01346; EC 3.4.21.71]
CELA2A (129472515): pancreatic elastase II [K01346; EC 3.4.21.71]
FXYD2 (129479717): sodium/potassium-transporting ATPase subunit gamma (FXYD domain-containing ion transport regulator 2) [K01538]
ATP1A3 (129466498): sodium/potassium-transporting ATPase subunit alpha [K01539; EC 7.2.2.13]
ATP1A1 (134733840): sodium/potassium-transporting ATPase subunit alpha [K01539; EC 7.2.2.13]
134734442: sodium/potassium-transporting ATPase subunit alpha [K01539; EC 7.2.2.13]
ATP1A2 (134734443): sodium/potassium-transporting ATPase subunit alpha [K01539; EC 7.2.2.13]
ATP1B1 (129464978): sodium/potassium-transporting ATPase subunit beta [K01540]
ATP1B2 (129470102): sodium/potassium-transporting ATPase subunit beta [K01540]
ATP1B4 (129476082): sodium/potassium-transporting ATPase subunit beta [K01540]
ATP1B3 (129491209): sodium/potassium-transporting ATPase subunit beta [K01540]
PRKCA (129462898): (RefSeq) protein kinase C alpha type isoform X1 [K02677; EC 2.7.11.13]
CHRM3 (129458012): muscarinic acetylcholine receptor M3 [K04131]
CCKAR (129464992): cholecystokinin A receptor [K04194]
RAP1A (134734151): Ras-related protein Rap-1A [K04353]
RAC1 (129489573): (RefSeq) ras-related C3 botulinum toxin substrate 1 isoform X2 [K04392]
129469989: transforming protein RhoA-like isoform X2 [K04513]
RHOA (129481984): (RefSeq) transforming protein RhoA isoform X1 [K04513]
SCTR (129472481): secretin receptor [K04588]
GNAS (129474806): guanine nucleotide-binding protein G(s) subunit alpha [K04632]
129474810: guanine nucleotide-binding protein G(s) subunit alpha [K04632]
GNAQ (129479294): guanine nucleotide-binding protein G(q) subunit alpha [K04634]
KCNQ1 (129479138): potassium voltage-gated channel KQT-like subfamily member 1 [K04926]
KCNMA1 (129480968): potassium large conductance calcium-activated channel subfamily M alpha member 1 [K04936]
ITPR1 (129471345): inositol 1,4,5-triphosphate receptor type 1 [K04958]
ITPR2 (129483233): inositol 1,4,5-triphosphate receptor type 2 [K04959]
ITPR3 (129473782): inositol 1,4,5-triphosphate receptor type 3 [K04960]
RYR2 (129458002): ryanodine receptor 2 [K04962]
TRPC1 (129491201): transient receptor potential cation channel subfamily C member 1 [K04964]
CLCA1 (134734620): calcium-activated chloride channel regulator 1 [K05027]
CLCA2 (134733711): calcium-activated chloride channel regulator 2 [K05028]
CLCA4 (134733717): calcium-activated chloride channel regulator 3/4 [K05030]
134734811: calcium-activated chloride channel regulator 3/4 [K05030]
CFTR (129484923): cystic fibrosis transmembrane conductance regulator [K05031; EC 5.6.1.6]
CCK (129483967): cholecystokinin [K05226]
SCT (129471488): secretin [K05263]
SLC9A1 (129471865): solute carrier family 9 (sodium/hydrogen exchanger), member 1 [K05742]
ATP2B4 (129458717): P-type Ca2+ transporter type 2B [K05850; EC 7.2.2.10]
ATP2B1 (129459949): P-type Ca2+ transporter type 2B [K05850; EC 7.2.2.10]
ATP2B2 (129471504): P-type Ca2+ transporter type 2B [K05850; EC 7.2.2.10]
ATP2B3 (129475168): P-type Ca2+ transporter type 2B [K05850; EC 7.2.2.10]
ATP2A2 (129459542): P-type Ca2+ transporter type 2A [K05853; EC 7.2.2.10]
ATP2A3 (129470263): P-type Ca2+ transporter type 2A [K05853; EC 7.2.2.10]
ATP2A1 (129492877): P-type Ca2+ transporter type 2A [K05853; EC 7.2.2.10]
PLCB3 (129460108): (RefSeq) 1-phosphatidylinositol 4,5-bisphosphate phosphodiesterase beta-3 isoform X1 [K05858; EC 3.1.4.11]
PLCB1 (129474256): (RefSeq) 1-phosphatidylinositol 4,5-bisphosphate phosphodiesterase beta-1 isoform X1 [K05858; EC 3.1.4.11]
PLCB4 (129474865): (RefSeq) 1-phosphatidylinositol 4,5-bisphosphate phosphodiesterase beta-4 isoform X1 [K05858; EC 3.1.4.11]
PLCB2 (129482631): (RefSeq) 1-phosphatidylinositol 4,5-bisphosphate phosphodiesterase beta-2 isoform X1 [K05858; EC 3.1.4.11]
RAP1B (129461142): Ras-related protein Rap-1B [K07836]
129490367: Ras-related protein Rap-1B [K07836]
RAB3D (129460922): (RefSeq) ras-related protein Rab-3D [K07884]
RAB27B (129492980): (RefSeq) ras-related protein Rab-27B [K07886]
RAB8A (129460804): (RefSeq) ras-related protein Rab-8A isoform X1 [K07901]
RAB11A (129482367): (RefSeq) ras-related protein Rab-11A [K07904]
ADCY1 (129489943): adenylate cyclase 1 [K08041; EC 4.6.1.1]
ADCY2 (129464955): adenylate cyclase 2 [K08042; EC 4.6.1.1]
ADCY3 (129468529): adenylate cyclase 3 [K08043; EC 4.6.1.1]
ADCY4 (129489292): adenylate cyclase 4 [K08044; EC 4.6.1.1]
ADCY5 (129471707): adenylate cyclase 5 [K08045; EC 4.6.1.1]
ADCY6 (129491141): adenylate cyclase 6 [K08046; EC 4.6.1.1]
ADCY7 (129492521): adenylate cyclase 7 [K08047; EC 4.6.1.1]
ADCY8 (129486826): adenylate cyclase 8 [K08048; EC 4.6.1.1]
ADCY9 (129462674): adenylate cyclase 9 [K08049; EC 4.6.1.1]
CPA1 (129485007): carboxypeptidase A1 [K08779; EC 3.4.17.1]
CPA3 (129465898): carboxypeptidase A3 [K08780; EC 3.4.17.1]
CTRL (129492546): chymotrypsin-like protease [K09632; EC 3.4.21.-]
SLC12A2 (129493257): solute carrier family 12 (sodium/potassium/chloride transporter), member 2 [K10951]
CEL (129478738): bile salt-stimulated lipase [K12298; EC 3.1.1.3, 3.1.1.13]
SLC4A4 (129492267): solute carrier family 4 (sodium bicarbonate cotransporter), member 4 [K13575]
SLC4A2 (129485211): solute carrier family 4 (anion exchanger), member 2 [K13855]
129465686: pancreatic triacylglycerol lipase [K14073; EC 3.1.1.3]
PNLIPRP1 (129461981): pancreatic lipase-related protein 1 [K14074; EC 3.1.1.3]
129465681: pancreatic lipase-related protein 2 [K14075; EC 3.1.1.3]
TPCN2 (129478875): two pore calcium channel protein 2 [K14077]
BST1 (129464963): ADP-ribosyl cyclase 2 [K18152; EC 3.2.2.6, 2.4.99.20]
CA2 (129486565): carbonic anhydrase 2 [K18245; EC 4.2.1.1]
PRKCB (129457513): classical protein kinase C beta type [K19662; EC 2.7.11.13]
PRKCG (129460671): classical protein kinase C gamma type [K19663; EC 2.7.11.13]
